One subsystem of Gut microbiome atlas model msp_1661, a genome-scale metabolic model of unclassified Acholeplasmatales (metagenomic species pangenome msp_1661): 3 reactions.
The model file names no subsystems; reactions are grouped by the subsystem or pathway that their identifiers have in BiGG, VMH, KEGG or MetaCyc, so a group may be only a fragment of its pathway.

1. 3'-Phospho-5'-adenylyl sulfate 3'(2')-phosphohydrolase, EC 3.1.3.7
   H2O + 3-phosphoadenylylsulfate → Phosphate + H+ + APS  (cytosol)

2. Sulfur:oxygen oxidoreductase, EC 1.13.11.18
   H2O + O2 + S → H+ + Sulfite  (cytosol)

3. Sulfite:oxygen oxidoreductase, EC 1.8.3.1
   H2O + O2 + Sulfite → H2O2 + Sulfate + H+  (cytosol)

Subsystem: Sulfur metabolism